16bestgem Saccharina japonica: methylerythritol phosphate pathway I
Organism: Saccharina japonica
9 reactions and 14 genes.

reaction | equation | compartment | EC | gene rule | PMID
2.7.7.60-RXN: CTP: 2-C-Methyl-D-erythritol 4-phosphate cytidylyltransferase | H+ + 2-C-methyl-D-erythritol 4-phosphate + CTP → 4-(cytidine 5'-diphospho)-2-C-methyl-D-erythritol + diphosphate | cytosol | - | SJ10622 | -
2.7.1.148-RXN: ATP: 4-(Cytidine 5'-diphospho)-2-C-methyl-D-erythritol | 4-(cytidine 5'-diphospho)-2-C-methyl-D-erythritol + ATP → H+ + 2-phospho-4-(cytidine 5'-diphospho)-2-C-methyl-D-erythritol + ADP | cytosol | - | SJ02470 | -
RXN0-302: 2-Phospho-4-(cytidine 5'-diphospho)-2-C-methyl-D-erythritol | 2-phospho-4-(cytidine 5'-diphospho)-2-C-methyl-D-erythritol → 2-C-methyl-D-erythritol-2,4-cyclodiphosphate + CMP | cytosol | - | SJ21110 | -
RXN-15878 | 2-C-methyl-D-erythritol-2,4-cyclodiphosphate + a reduced flavodoxin → (E)-4-hydroxy-3-methylbut-2-en-1-yl diphosphate + an oxidized flavodoxin + H2O + H+ | cytosol | - | (SJ18483) or (SJ05642) | -
ISPH2-RXN: isopentenyl-diphosphate:NAD(P)+ oxidoreductase | (E)-4-hydroxy-3-methylbut-2-en-1-yl diphosphate + 2 a reduced ferredoxin [iron-sulfur] cluster + 2 H+ → 3-methylbut-3-en-1-yl diphosphate + 2 an oxidized ferredoxin [iron-sulfur] cluster + H2O | cytosol | - | (SJ09329) or (SJ04795) or (SJ05311) | -
IPPISOM-RXN: Isopentenyl-diphosphate delta3-delta2-isomerase | 3-methylbut-3-en-1-yl diphosphate ⇌ prenyl diphosphate | cytosol | - | (SJ15203) or (SJ13532) or (SJ22454) | -
RXN0-884: dimethyallyl diphosphate:NADP+ oxidoreductase | 2 H+ + (E)-4-hydroxy-3-methylbut-2-en-1-yl diphosphate + 2 a reduced ferredoxin [iron-sulfur] cluster → prenyl diphosphate + 2 an oxidized ferredoxin [iron-sulfur] cluster + H2O | cytosol | - | (SJ04795) or (SJ05311) or (SJ09329) | -
DXPREDISOM-RXN: 1-Deoxy-D-xylulose-5-phosphate isomeroreductase | 2-C-methyl-D-erythritol 4-phosphate + NADP+ ⇌ 1-deoxy-D-xylulose 5-phosphate + NADPH + H+ | cytosol | - | SJ11908 | -
DXS-RXN: 1-Deoxy-D-xylulose-5-phosphate pyruvate-lyase (carboxylating) | H+ + pyruvate + D-glyceraldehyde 3-phosphate → 1-deoxy-D-xylulose 5-phosphate + CO2 | cytosol | - | (SJ12529) or (SJ15200) | -